# Glyoxylate and dicarboxylate metabolism - Brucepastera parasyntrophica
KEGG pathway bpaa00630
Organism: Brucepastera parasyntrophica (Prokaryotes > Bacteria > Spirochaetota > Brucepastera)
The steps and any description are KEGG's general ones. This genome's genes are matched to them by orthology.
Class: Metabolism > Carbohydrate metabolism

Reactions:
* Hydrogen peroxide => Oxygen. 2 Hydrogen peroxide <=> Oxygen + 2 H2O (R00009, EC 1.11.1.6). Catalysed by catalase: K7I13_13670.
* Glycine => L-Serine. 5,10-Methylenetetrahydrofolate + Glycine + H2O <=> Tetrahydrofolate + L-Serine (R00945, EC 2.1.2.1). Catalysed by glycine hydroxymethyltransferase: K7I13_02795.
* Hydroxypyruvate => D-Glycerate. D-Glycerate + NAD+ <=> Hydroxypyruvate + NADH + H+ (R01388, EC 1.1.1.29). Catalysed by glycerate dehydrogenase: K7I13_10735.
* Acetyl-CoA + Oxaloacetate <=> Citrate. Citrate + CoA <=> Acetyl-CoA + H2O + Oxaloacetate (R00351, EC 2.3.3.5). Catalysed by 2-methylcitrate synthase: K7I13_13240.
* Glycolate <=> Glyoxylate. Glycolate + NAD+ <=> Glyoxylate + NADH + H+ (R00717, EC 1.1.1.29). Catalysed by glycerate dehydrogenase: K7I13_10735.
* Acetate => Acetyl-CoA. ATP + Acetate + CoA <=> AMP + Diphosphate + Acetyl-CoA (R00235, EC 6.2.1.1). Catalysed by acetyl-CoA synthetase: K7I13_11585.
* N-Formylderivatives => Formate. 10-Formyltetrahydrofolate + H2O <=> Formate + Tetrahydrofolate (R00944, EC 3.5.1.10). Catalysed by formyltetrahydrofolate deformylase: purU (K7I13_09815).
